Organism: Avicennia marina
Source: MapMan bin assignment (PLAZA 5.0)

Genes assigned to this bin (1):
- MSTRG.20436

MapMan bin: Nucleotide metabolism > purines > catabolism > guanosine deaminase (GSDA)
Identifier: 6.1.5.2
Parent bin: Nucleotide metabolism > purines > catabolism
